Organism: Medicago truncatula
Source: MapMan bin assignment (PLAZA 5.0)

Genes assigned to this bin (1):
- Medtr1g077430

MapMan bin: Protein translocation > mitochondrion > inner mitochondrion membrane TIM translocation system > component Tim21
Identifier: 23.2.3.6
Parent bin: Protein translocation > mitochondrion > inner mitochondrion membrane TIM translocation system
